Organism: Rattus norvegicus (translated from human by orthology)

Regulation collected from pathway and interaction resources:
Binding partners, no direction known: Rasgrp2 [HPRD, SPIKE; PMID 16169070, 17145710]; Siral2 [HuRI, IntAct; PMID 25416956, 32296183]

Target: Fam118b
Identifier: Q4QQT2
Protein name: SIR2 antiphage-like protein 1